EMBL GEMs Chlamydia psittaci 6BC: Alanine and Aspartate Metabolism
Organism: Chlamydia psittaci 6BC
3 reactions and 3 genes.
The model file names no subsystems; reactions are grouped by the subsystem or pathway that their identifiers have in BiGG, VMH, KEGG or MetaCyc, so a group may be only a fragment of its pathway.

- L-Alanine ⇌ D-Alanine in the cytosol. Alanine racemase (EC 5.1.1.1), no gene assigned.
- 4-Phospho-L-aspartate + H+ + NADPH → L-Aspartate 4-semialdehyde + NADP+ + Phosphate in the cytosol. Aspartate semialdehyde dehydrogenase  irreversible (EC 1.2.1.11), encoded by asd [WP_006343375_1].
- 2-Oxoglutarate + L-Aspartate ⇌ L-Glutamate + Oxaloacetate in the cytosol. Aspartate transaminase (EC 2.6.1.1), encoded by G5O_RS05165 [WP_006342679_1] or G5O_RS06425 [WP_006342927_1].

Genes: asd, G5O_RS05165, G5O_RS06425